L-lysine biosynthesis via DAP pathway in Streptococcus oralis subsp. dentisani

Class: Amino-acid biosynthesis. Proteins placed by automatic annotation (unreviewed entries).

Sub-pathway: (S)-tetrahydrodipicolinate from L-aspartate
Step 1 of 4: aspartate kinase (EC 2.7.2.4). Genes: CYK16_01360 (A0A2I1UGA2)
  L-aspartate + ATP = 4-phospho-L-aspartate + ADP [RHEA:23776]
Step 2 of 4: aspartate-semialdehyde dehydrogenase (EC 1.2.1.11). Genes: asd (CYK16_04810, A0A2I1UF50)
  L-aspartate 4-semialdehyde + phosphate + NADP(+) = 4-phospho-L-aspartate + NADPH + H(+) [RHEA:24284]
Step 3 of 4: 4-hydroxy-tetrahydrodipicolinate synthase (EC 4.3.3.7). Genes: dapA (CYK16_04805, A0A2I1UF08)
  L-aspartate 4-semialdehyde + pyruvate = (2S,4S)-4-hydroxy-2,3,4,5-tetrahydrodipicolinate + H2O + H(+) [RHEA:34171]
Step 4 of 4: 4-hydroxy-tetrahydrodipicolinate reductase (EC 1.17.1.8). Genes: dapB (CYK16_00660, A0A2I1UFQ1)
  (S)-2,3,4,5-tetrahydrodipicolinate + NADP(+) + H2O = (2S,4S)-4-hydroxy-2,3,4,5-tetrahydrodipicolinate + NADPH + H(+) [RHEA:35331]
  (S)-2,3,4,5-tetrahydrodipicolinate + NAD(+) + H2O = (2S,4S)-4-hydroxy-2,3,4,5-tetrahydrodipicolinate + NADH + H(+) [RHEA:35323]

Sub-pathway: LL-2,6-diaminopimelate from (S)-tetrahydrodipicolinate (acetylase route)
Step 1 of 3: tetrahydrodipicolinate N-acetyltransferase (EC 2.3.1.89). Genes: dapD (CYK16_09240, A0A2I1UCB3)
  (S)-2,3,4,5-tetrahydrodipicolinate + acetyl-CoA + H2O = L-2-acetamido-6-oxoheptanedioate + CoA [RHEA:13085]
Step 3 of 3: N-acetyldiaminopimelate deacetylase (EC 3.5.1.47). Genes: CYK16_09245 (A0A2I1UC72)
  N-acetyl-(2S,6S)-2,6-diaminopimelate + H2O = (2S,6S)-2,6-diaminopimelate + acetate [RHEA:20405]
